A KEGG organism pathway
Organism: Bacteroides nordii (Prokaryotes > Bacteria > Bacteroidota > Bacteroides)
The steps and any description are KEGG's general ones. This genome's genes are matched to them by orthology.

## Genes
- K8P02_00930: HSP90 family protein [K04079]
- htpG (K8P02_07345): molecular chaperone HtpG [K04079]
- K8P02_15380: tRNA-Met [K14230]
- K8P02_17565: tRNA-Ile [K14230]
- K8P02_21455: tRNA-Met [K14230]
- dnaK (K8P02_03415): molecular chaperone DnaK [K04043]
- groL (K8P02_12875): chaperonin GroEL [K04077; EC 5.6.1.7]

The pathway described above: Integrated stress response (ISR) signaling pathway - Bacteroides nordii
KEGG pathway bno04156
Class: Cellular Processes > Cell growth and death
